One subsystem of 1769779.3 (emmamglass/ProbioticsAndWomensHealth), a genome-scale metabolic model of Microbulbifer aggregans: 6 reactions and 8 genes.
The model file names no subsystems; reactions are grouped by the subsystem or pathway that their identifiers have in BiGG, VMH, KEGG or MetaCyc, so a group may be only a fragment of its pathway.
The model names genes by KEGG entries, such as sfk:KY5_1012. These are probably homologs, not this organism's own genes.

1. Succinyl-CoA:citramalate CoA-transferase, EC 2.8.3.7
   S-Citramalate + Succinyl-CoA <=> L-Citramalyl-CoA + Succinate  (cytosol)
   Genes: sfk:KY5_1012 or src:M271_41095

2. Succinyl-CoA:citramalate CoA-transferase, EC 2.8.3.20, 2.8.3.7
   Succinyl-CoA + Itaconate <=> Succinate + Itaconyl-CoA  (cytosol)
   Genes: sfk:KY5_1012 or src:M271_41095

3. Itaconate--CoA ligase (ADP-forming), EC 6.2.1.5
   Itaconate + ATP + CoA <=> Itaconyl-CoA + ADP + Phosphate  (cytosol)
   Genes: micc:AUP74_03330 or micc:AUP74_03331

4. (3S)-Citramalyl-Coa Hydro-Lyase (Itaconyl-Coa-Forming), EC 4.2.1.56
   L-Citramalyl-CoA <=> H2O + Itaconyl-CoA  (cytosol)
   Genes: micc:AUP74_02898

5. (3S)-Citramalyl-Coa Pyruvate-Lyase (Acetyl-Coa-Forming), EC 4.1.3.24, 4.1.3.25
   L-Citramalyl-CoA <=> Pyruvate + Acetyl-CoA  (cytosol)
   Genes: micc:AUP74_02899

6. cis-Aconitate carboxy-lyase, EC 4.1.1.6
   H+ + cis-Aconitate => Itaconate + CO2  (cytosol)
   Genes: frp:AX769_07395 or micc:AUP74_02947

Genes: micc:AUP74_03330, micc:AUP74_03331, sfk:KY5_1012, src:M271_41095, frp:AX769_07395, micc:AUP74_02947, micc:AUP74_02898, micc:AUP74_02899

Subsystem: C5-Branched dibasic acid metabolism